RNA processing > pre-mRNA splicing > U2-type-intron-specific major spliceosome > U5 small nuclear ribonucleoprotein particle (snRNP) > protein factor (U5-15kDa/YLS8)
Lupinus albus, MapMan bin assignment (PLAZA 5.0)

Identifier: 16.2.1.4.1
Parent bin: RNA processing > pre-mRNA splicing > U2-type-intron-specific major spliceosome > U5 small nuclear ribonucleoprotein particle (snRNP)

Genes assigned to this bin (1):
- Lalb_Chr18g0051541
